Organism: Ursus maritimus. Proteins placed by automatic annotation (unreviewed entries).

Sub-pathway: dimethylallyl diphosphate from isopentenyl diphosphate
Step 1 of 1: isopentenyl-diphosphate Delta-isomerase (EC 5.3.3.2). Genes: IDI1 (A0A384D2T7)
  isopentenyl diphosphate = dimethylallyl diphosphate [RHEA:23284]

Pathway: dimethylallyl diphosphate biosynthesis (isoprenoid biosynthesis) in Ursus maritimus.
